Organism: Arachis hypogaea

Inferred computationally, by protein orthology, from the curated rice pathway; names of forms and residue numbers follow that pathway's proteins.

Steps:

Reaction 1: Phosphorylation of FD1
Equation: FD1:CIPK3 => Phosphorylated FD1:CIPK3
Compartment: nucleoplasm
Catalysed by: Homologues of CIPK3, protein serine/threonine kinase activity (EC 2.7.11.-)
Where:
  FD1:CIPK3 = complex of Homologues of CIPK3, Ghost homologue of FD1
  Homologues of CIPK3 = any of arahy.Tifrunner.gnm2.ann2.Ah07g060300, arahy.Tifrunner.gnm2.ann2.Ah17g064500
  Phosphorylated FD1:CIPK3 = complex of Homologues of CIPK3, Ghost homologue of Phosphorylated FD1 at S192

Genes (2): arahy.Tifrunner.gnm2.ann2.Ah07g060300, arahy.Tifrunner.gnm2.ann2.Ah17g064500

Name of the pathway: Transition from vegetative to reproductive shoot apical meristem
Plant Reactome R-AHY-8934257; GO: inflorescence development (GO:0010229)

Part of: Inflorescence development